RNA biosynthesis > transcriptional regulation > transcription factor (BSD)
Salvia bowleyana, MapMan bin assignment (PLAZA 5.0)

Identifier: 15.5.33
Parent bin: RNA biosynthesis > transcriptional regulation

Genes assigned to this bin (8):
- SalBow2G2417
- SalBow6G0529
- SalBow3G2554
- SalBow5G4518
- SalBow7G2507
- SalBow2G1685
- SalBow6G5527
- SalBow2G1774
